Organism: Methanoculleus bourgensis, genome GCF_900036045.1 (Euryarchaeota); 4 of 11 orthologous groups of one pathway present.

- SsnA, Cytosine deaminase (COG0402; EC 3.5.4.1): MAB1_RS09305 (WP_062264639.1, 347 aa)
  cytosine + H2O + H(+) = uracil + NH4(+)
- Udk, Uridine kinase (COG0572; EC 2.7.1.48): MAB1_RS01675 (WP_062261507.1, 327 aa)
  (1) uridine + ATP = UMP + ADP + H(+). (2) cytidine + ATP = CMP + ADP + H(+)
- DeoA, Thymidine phosphorylase (COG0213; EC 2.4.2.4): MAB1_RS08455 (WP_062264284.1, 507 aa)
  thymidine + phosphate = 2-deoxy-alpha-D-ribose 1-phosphate + thymine
- NrdA, Ribonucleotide reductase alpha subunit (COG0209; EC 1.17.4.1): MAB1_RS01360 (WP_062261371.1, 548 aa), MAB1_RS02625 (WP_062261925.1, 736 aa)
  a 2'-deoxyribonucleoside 5'-diphosphate + [thioredoxin]-disulfide + H2O = a ribonucleoside 5'-diphosphate + [thioredoxin]-dithiol
Not found in this genome: Cdd (COG0295), Upp (COG0035), PyrR (COG2065), NrdB (COG0208), Tdk (COG1435), Udp (COG2820), URH1 (COG1957)

Pathway or system: Pyrimidine salvage.
